Organism: Rhizobium lentis. Proteins placed by automatic annotation (unreviewed entries).

Sub-pathway: CoA from (R)-pantothenate
Step 1 of 5: pantothenate kinase (EC 2.7.1.33). Genes: coaA (GGI59_005945, A0A7W9CY52)
  (R)-pantothenate + ATP = (R)-4'-phosphopantothenate + ADP + H(+) [RHEA:16373]
Step 3 of 5: phosphopantothenoylcysteine decarboxylase (EC 4.1.1.36); phosphopantothenate--cysteine ligase (CTP) (EC 6.3.2.5). Genes: coaBC (GGI59_001252, A0A7W8XD96)
  N-[(R)-4-phosphopantothenoyl]-L-cysteine + H(+) = (R)-4'-phosphopantetheine + CO2 [RHEA:16793]
  (R)-4'-phosphopantothenate + L-cysteine + CTP = N-[(R)-4-phosphopantothenoyl]-L-cysteine + CMP + diphosphate + H(+) [RHEA:19397]
Step 4 of 5: pantetheine-phosphate adenylyltransferase (EC 2.7.7.3). Genes: coaD (GGI59_002628, A0A7W8UMZ6)
  (R)-4'-phosphopantetheine + ATP + H(+) = 3'-dephospho-CoA + diphosphate [RHEA:19801]
Step 5 of 5: dephospho-CoA kinase (EC 2.7.1.24). Genes: coaE (GGI59_005909, A0A7W8XJV8)
  3'-dephospho-CoA + ATP = ADP + CoA + H(+) [RHEA:18245]

Pathway: coenzyme A biosynthesis (cofactor biosynthesis) in Rhizobium lentis.
